Organism: Spirodela polyrhiza
Source: MapMan bin assignment (PLAZA 5.0)

Genes assigned to this bin (1):
- Spipo2G0012300

MapMan bin: Vesicle trafficking > post-Golgi trafficking > clathrin coated vesicle (CCV) machinery > AP-1 trans-Golgi network cargo adaptor complex > large subunit beta (AP1/2B)
Identifier: 22.3.1.2.2
Parent bin: Vesicle trafficking > post-Golgi trafficking > clathrin coated vesicle (CCV) machinery > AP-1 trans-Golgi network cargo adaptor complex
